Organism: Vitis vinifera

Inferred computationally, by protein orthology, from the curated rice pathway; names of forms and residue numbers follow that pathway's proteins.

Steps in order:

1. Arginine decarboxylase
Reaction: L-Arg -> CO2 + AGM
Takes place in: cytosol
Catalysed by: Vitvi03g00054, arginine decarboxylase activity (EC 4.1.1.19)
Where:
  L-Arg = L-argininium(1+)
  AGM = agmatinium(2+)
Followed by: step 2

2. Agmatine deiminase
Reaction: AGM + H2O -> NH3 + N-Carbamoylputrescine
Takes place in: cytosol
Catalysed by: Vitvi17g00427, agmatine deiminase activity (EC 3.5.3.12)
Followed by: step 3

3. N-carbamoylputrescine amidase
Reaction: N-Carbamoylputrescine + H2O -> Putrescine + CO2 + NH3
Takes place in: cytosol
Catalysed by: Vitvi06g01502, N-carbamoylputrescine amidase activity (EC 3.5.1.53)
Where:
  Putrescine = 1,4-butanediammonium
Leads on, in another pathway, to: Spermidine synthase

Genes (3): Vitvi03g00054, Vitvi06g01502, Vitvi17g00427

Name of the pathway: Putrescine biosynthesis II
Plant Reactome R-VVN-1119304; GO: obsolete putrescine biosynthetic process from arginine (GO:0033388)

Part of: Amine and polyamine biosynthesis